Organism: Micromonospora carbonacea. Proteins placed by automatic annotation (unreviewed entries).

Sub-pathway: (S)-allantoin from urate
Step 1 of 3: factor independent urate hydroxylase (EC 1.7.3.3). Genes: GA0070563_11941 (A0A1C5ATW4)
  urate + O2 + H2O = 5-hydroxyisourate + H2O2 [RHEA:21368]

Pathway: urate degradation (purine metabolism) in Micromonospora carbonacea.
